Organism: Mannheimia varigena USDA-ARS-USMARC-1296. Proteins placed by automatic annotation (unreviewed entries).

Sub-pathway: (S)-tetrahydrodipicolinate from L-aspartate
Step 1 of 4: aspartate kinase (EC 2.7.2.4). Genes: X808_11510 (W0Q9W4)
  L-aspartate + ATP = 4-phospho-L-aspartate + ADP [RHEA:23776]
Step 1 of 4: aspartate kinase (EC 2.7.2.4); homoserine dehydrogenase (EC 1.1.1.3). Genes: X808_15770 (W0QCS3)
  L-aspartate + ATP = 4-phospho-L-aspartate + ADP [RHEA:23776]
  L-homoserine + NAD(+) = L-aspartate 4-semialdehyde + NADH + H(+) [RHEA:15757]
  L-homoserine + NADP(+) = L-aspartate 4-semialdehyde + NADPH + H(+) [RHEA:15761]
Step 2 of 4: aspartate-semialdehyde dehydrogenase (EC 1.2.1.11). Genes: asd (X808_13370, W0QAD6)
  L-aspartate 4-semialdehyde + phosphate + NADP(+) = 4-phospho-L-aspartate + NADPH + H(+) [RHEA:24284]
Step 3 of 4: 4-hydroxy-tetrahydrodipicolinate synthase (EC 4.3.3.7). Genes: dapA (X808_7360, W0Q8R6)
  L-aspartate 4-semialdehyde + pyruvate = (2S,4S)-4-hydroxy-2,3,4,5-tetrahydrodipicolinate + H2O + H(+) [RHEA:34171]
Step 4 of 4: 4-hydroxy-tetrahydrodipicolinate reductase (EC 1.17.1.8). Genes: dapB (X808_10470, W0QCJ2)
  (S)-2,3,4,5-tetrahydrodipicolinate + NAD(+) + H2O = (2S,4S)-4-hydroxy-2,3,4,5-tetrahydrodipicolinate + NADH + H(+) [RHEA:35323]
  (S)-2,3,4,5-tetrahydrodipicolinate + NADP(+) + H2O = (2S,4S)-4-hydroxy-2,3,4,5-tetrahydrodipicolinate + NADPH + H(+) [RHEA:35331]

Sub-pathway: LL-2,6-diaminopimelate from (S)-tetrahydrodipicolinate (succinylase route)
Step 1 of 3: 2,3,4,5-tetrahydropyridine-2,6-dicarboxylate N-succinyltransferase (EC 2.3.1.117). Genes: dapD (X808_1830, W0QA65)
  (S)-2,3,4,5-tetrahydrodipicolinate + succinyl-CoA + H2O = (S)-2-succinylamino-6-oxoheptanedioate + CoA [RHEA:17325]
Step 3 of 3: succinyl-diaminopimelate desuccinylase (EC 3.5.1.18). Genes: dapE (X808_18790, W0QBX4)
  N-succinyl-(2S,6S)-2,6-diaminopimelate + H2O = (2S,6S)-2,6-diaminopimelate + succinate [RHEA:22608]

Sub-pathway: DL-2,6-diaminopimelate from LL-2,6-diaminopimelate
Step 1 of 1: diaminopimelate epimerase (EC 5.1.1.7). Genes: dapF (X808_1410, W0QBQ5)
  (2S,6S)-2,6-diaminopimelate = meso-2,6-diaminopimelate [RHEA:15393]

Sub-pathway: L-lysine from DL-2,6-diaminopimelate
Step 1 of 1: diaminopimelate decarboxylase (EC 4.1.1.20). Genes: lysA (X808_20590, W0QE72)
  meso-2,6-diaminopimelate + H(+) = L-lysine + CO2 [RHEA:15101]

Pathway: L-lysine biosynthesis via DAP pathway (amino-acid biosynthesis) in Mannheimia varigena USDA-ARS-USMARC-1296.
